Glutathione metabolism in Chryseobacterium angstadtii

Class: Sulfur metabolism. Proteins placed by automatic annotation (unreviewed entries).

Member: glutathione gamma-glutamate hydrolase (EC 3.4.19.13); gamma-glutamyltransferase (EC 2.3.2.2). Genes: ACM46_14660 (A0A0J7L1V4)
  an S-substituted glutathione + H2O = an S-substituted L-cysteinylglycine + L-glutamate [RHEA:59468]
  glutathione + H2O = L-cysteinylglycine + L-glutamate [RHEA:28807]
  an N-terminal (5-L-glutamyl)-[peptide] + an alpha-amino acid = 5-L-glutamyl amino acid + an N-terminal L-alpha-aminoacyl-[peptide] [RHEA:23904]
